UDP-α-D-galacturonate biosynthesis II (from D-galacturonate)

Organism: Rosa multiflora
Source: RmultifloraCyc enzyme list, placed on PMN pathways by enzyme name (computationally predicted pathway/genome database)

Reactions in order:
1. aldehydo-D-galacturonate <=> D-galactopyranuronate (RXN-14753; spontaneous)
2. D-galactopyranuronate + ATP => H+ + α-D-galacturonate 1-phosphate + ADP (EC 2.7.1.44; GALACTURONOKINASE-RXN)
   enzyme: D-galacturonokinase, encoded by RMU_SC0002378.1_G000004
3. H+ + α-D-galacturonate 1-phosphate + UTP => UDP-α-D-galacturonate + diphosphate (RXN-3)
   no enzyme is linked to this step in the database

Genes (1): RMU_SC0002378.1_G000004

Identifier: PWY-4
Synonyms: UDP-D-galacturonate biosynthesis (salvage pathway)
Pathway class: UDP-sugar Biosynthesis
Linked pathways: UDP-α-D-galacturonate -> homogalacturonan biosynthesis
Evidence in the reference record: experimental
References: PMID 14479162, 13752745, 14479161

Summary (from the reference record of this pathway):
General Information: Galacturonate (GalA) is a major sugar residue of plant pectic polysaccharides and a minor component of some plant arabinogalactan proteins (Darvill et al., 1980; Yates et al., 1996). GalA is also found in various cell-surface polysaccharides of different Gram negative bacteria (for review see [PMID 15563616]). The existence of GalA is not restricted to Gram-negative bacteria being present in the capsular polysaccharide of the Gram-positive human pathogen type-I Streptococcus pneumoniae, as well as in certain polysaccharides of the Cyanobacterium spp.. The synthesis of GalA-containing polymers requires UDP-α-D-galacturonate (UDP-GalA). The formation of UDP-D-GalA occurs via two routes: a) a salvage pathway leading to the formation of UDP-D-GalA from free galacturonate (this pathway), and b) a de novo synthesis route involving the epimerisation of UDP-D-glucuronate by a UDP-D-glucuronate 4-epimerase (UDP-α-D-galacturonate biosynthesis I (from UDP-D-glucuronate)). In plants, the primary role of the sugar salvage pathways is presumed to be in the recycling of sugars derived from the turnover of macromolecules such as polysaccharides, galactolipids and proteoglycans, which have sugar components. Key Notes on the Enzymes: The galacturonokinase and UDP-D-galacturonate pyrophosphorylase activities characterizing this pathway have been found in plants from extracts of Phaseolus aureus; unfortunately, further enzymatic characterization is not available at this time.
